N(7)-methylguanine-tRNA biosynthesis in Streptomyces aquilus

Class: tRNA modification. Proteins placed by automatic annotation (unreviewed entries).

Member: tRNA (guanine(46)-N(7))-methyltransferase (EC 2.1.1.33). Genes: trmB (EJC51_23720, A0A3Q9C1S9)
  guanosine(46) in tRNA + S-adenosyl-L-methionine = N(7)-methylguanosine(46) in tRNA + S-adenosyl-L-homocysteine [RHEA:42708]
